Carbohydrate metabolism > nucleotide sugar biosynthesis > UDP-D-galacturonic acid biosynthesis > salvage biosynthesis
Malus domestica, MapMan bin assignment (PLAZA 5.0)

Identifier: 3.13.4.2
Parent bin: Carbohydrate metabolism > nucleotide sugar biosynthesis > UDP-D-galacturonic acid biosynthesis
Child terms with annotated genes: Carbohydrate metabolism > nucleotide sugar biosynthesis > UDP-D-galacturonic acid biosynthesis > salvage biosynthesis > galacturonokinase (2)

Carbohydrate metabolism > nucleotide sugar biosynthesis > UDP-D-galacturonic acid biosynthesis > salvage biosynthesis > galacturonokinase (2):
- MD13G1235800
- MD16G1240500
